AMP biosynthesis via de novo pathway in Roseospirillum parvum

Class: Purine metabolism. Proteins placed by automatic annotation (unreviewed entries).

Sub-pathway: AMP from IMP
Step 1 of 2: adenylosuccinate synthase (EC 6.3.4.4). Genes: purA (SAMN05421742_10329, A0A1G7XMB6)
  IMP + L-aspartate + GTP = N(6)-(1,2-dicarboxyethyl)-AMP + GDP + phosphate + 2 H(+) [RHEA:15753]
Step 2 of 2: adenylosuccinate lyase (EC 4.3.2.2). Genes: SAMN05421742_1179 (A0A1G8FWZ5)
  N(6)-(1,2-dicarboxyethyl)-AMP = fumarate + AMP [RHEA:16853]
  (2S)-2-[5-amino-1-(5-phospho-beta-D-ribosyl)imidazole-4-carboxamido]succinate = 5-amino-1-(5-phospho-beta-D-ribosyl)imidazole-4-carboxamide + fumarate [RHEA:23920]
